LPS lipid A biosynthesis in Myxococcus stipitatus DSM 14675

Class: Bacterial outer membrane biogenesis. Proteins placed by automatic annotation (unreviewed entries).

Member: UDP-N-acetylglucosamine diphosphorylase (EC 2.7.7.23); glucosamine-1-phosphate N-acetyltransferase (EC 2.3.1.157). Genes: glmU (MYSTI_01403, L7U1S9)
  N-acetyl-alpha-D-glucosamine 1-phosphate + UTP + H(+) = UDP-N-acetyl-alpha-D-glucosamine + diphosphate [RHEA:13509]
  alpha-D-glucosamine 1-phosphate + acetyl-CoA = N-acetyl-alpha-D-glucosamine 1-phosphate + CoA + H(+) [RHEA:13725]
Member: UDP-3-O-(3-hydroxymyristoyl)glucosamine N-acyltransferase (EC 2.3.1.191). Genes: lpxD (MYSTI_05183, L7UF41)
  a UDP-3-O-[(3R)-3-hydroxyacyl]-alpha-D-glucosamine + a (3R)-hydroxyacyl-[ACP] = a UDP-2-N,3-O-bis[(3R)-3-hydroxyacyl]-alpha-D-glucosamine + holo-[ACP] + H(+) [RHEA:53836]
Member: lipid-A-disaccharide synthase (EC 2.4.1.182). Genes: lpxB (MYSTI_05175, L7UFX9)
  a lipid X + a UDP-2-N,3-O-bis[(3R)-3-hydroxyacyl]-alpha-D-glucosamine = a lipid A disaccharide + UDP + H(+) [RHEA:67828]
